Pentose and glucuronate interconversions - Paraburkholderia dioscoreae
KEGG pathway pdio00040
Organism: Paraburkholderia dioscoreae (Prokaryotes > Bacteria > Betaproteobacteria > Paraburkholderia)
The steps and any description are KEGG's general ones. This genome's genes are matched to them by orthology.
Class: Metabolism > Carbohydrate metabolism

Reactions:
* UDP-glucose <=> UDP-glucuronate. UDP-glucose + H2O + 2 NAD+ <=> UDP-glucuronate + 2 NADH + 2 H+ (R00286, EC 1.1.1.22). Catalysed by UDPglucose 6-dehydrogenase: udg (PDMSB3_1371.1), udg (PDMSB3_2084), udg (PDMSB3_3302).
* D-Xylulose <=> D-Xylulose 5-phosphate. ATP + D-Xylulose <=> ADP + D-Xylulose 5-phosphate (R01639, EC 2.7.1.17). Catalysed by xylulokinase: xylB (PDMSB3_3639), PDMSB3_3656.
* D-Glucose 1-phosphate => UDP-glucose. UTP + D-Glucose 1-phosphate <=> Diphosphate + UDP-glucose (R00289, EC 2.7.7.9). Catalysed by UTP--glucose-1-phosphate uridylyltransferase: galU (PDMSB3_1343.1), galU (PDMSB3_2101), galU (PDMSB3_3097).
* D-Altronate => 2-Dehydro-3-deoxy-D-gluconate. D-Altronate <=> 2-Dehydro-3-deoxy-D-gluconate + H2O (R01540, EC 4.2.1.7). Catalysed by altronate dehydratase large subunit: PDMSB3_0089.1.
* D-Xylose => D-Xylonolactone. D-Xylose + NAD+ <=> D-Xylonolactone + NADH + H+ (R01429, EC 1.1.1.175). Catalysed by D-xylose 1-dehydrogenase: PDMSB3_3825.
* 2,5-Dioxopentanoate => 2-Oxoglutarate. 2,5-Dioxopentanoate + NADP+ + H2O <=> 2-Oxoglutarate + NADPH + H+ (R00264, EC 1.2.1.26). Catalysed by 2,5-dioxopentanoate dehydrogenase: PDMSB3_1255.1.
* 2,5-Dioxopentanoate => 2-Oxoglutarate. 2,5-Dioxopentanoate + NAD+ + H2O <=> 2-Oxoglutarate + NADH + H+ (R11768, EC 1.2.1.-). Catalysed by alpha-ketoglutaric semialdehyde dehydrogenase: aldHT (PDMSB3_1133.1), gucD (PDMSB3_1684.1), gucD (PDMSB3_2376.1).
* D-Xylose <=> D-Xylulose (R01432, EC 5.3.1.5). Catalysed by xylose isomerase: xylA (PDMSB3_0432.1).
* 5-Dehydro-4-deoxy-D-glucuronate <=> (4S)-4,6-Dihydroxy-2,5-dioxohexanoate (R04383, EC 5.3.1.17). Catalysed by 4-deoxy-L-threo-5-hexosulose-uronate ketol-isomerase: kduI (PDMSB3_2283).
* 2-Dehydro-3-deoxy-D-gluconate <=> (4S)-4,6-Dihydroxy-2,5-dioxohexanoate. 2-Dehydro-3-deoxy-D-gluconate + NAD+ <=> (4S)-4,6-Dihydroxy-2,5-dioxohexanoate + NADH + H+ (R01542, EC 1.1.1.127). Catalysed by 2-dehydro-3-deoxy-D-gluconate 5-dehydrogenase: kduD (PDMSB3_2284).
* D-Ribulose 5-phosphate <=> D-Xylulose 5-phosphate (R01529, EC 5.1.3.1). Catalysed by ribulose-phosphate 3-epimerase: rpe (PDMSB3_0620.1), rpe (PDMSB3_3920).
* D-Ribulose <=> D-Ribulose 5-phosphate. ATP + D-Ribulose <=> ADP + D-Ribulose 5-phosphate (R01526, EC 2.7.1.47). Catalysed by D-ribulokinase: PDMSB3_2696.1.
* Ribitol <=> D-Ribulose. Ribitol + NAD+ <=> D-Ribulose + NADH + H+ (R01895, EC 1.1.1.56). Catalysed by ribitol 2-dehydrogenase: rbtD (PDMSB3_2695.1).
* D-Arabitol <=> D-Xylulose. D-Arabitol + NAD+ <=> D-Xylulose + NADH + H+ (R05604, EC 1.1.1.11). Catalysed by D-arabinitol 4-dehydrogenase: dalD (PDMSB3_3638).
